One subsystem of AGORA2 Bacteroides neonati MS4, a genome-scale metabolic model of Bacteroides neonati MS4, version 2.01: 3 reactions and 6 genes.

reaction | equation | compartment | EC | gene rule | PMID
Superoxide Dismutase | 2 H+ + 2 superoxide => Hydrogen peroxide + O2 | cytosol | 1.15.1.1 | TY03_RS10730 | -
hydrogen peroxide reductase (thioredoxin) | Hydrogen peroxide + Reduced thioredoxin => 2 H2O + Oxidized thioredoxin | cytosol | 1.11.1.7 | TY03_RS05345 or TY03_RS10620 or TY03_RS01215 or TY03_RS08285 | -
Hydrogen-Peroxide:Hydrogen-Peroxide Oxidoreductase Ec:1.11.1.6 | 2 Hydrogen peroxide => 2 H2O + O2 | cytosol | 1.11.1.6 | TY03_RS16880 | -

Genes: TY03_RS10730, TY03_RS05345, TY03_RS10620, TY03_RS01215, TY03_RS08285, TY03_RS16880

Subsystem: ROS detoxification